# Protein biosynthesis > organelle machinery > plastidial ribosome > large ribosomal subunit proteome > component psPSRP5

Organism: Chenopodium quinoa
Source: MapMan bin assignment (PLAZA 5.0)

Genes assigned to this bin (1):
- AUR62020993

Identifier: 17.7.2.1.32
Parent bin: Protein biosynthesis > organelle machinery > plastidial ribosome > large ribosomal subunit proteome
